Propanoate degradation in Candidatus Hakubella thermalkaliphila

Class: Organic acid metabolism. Proteins placed by automatic annotation (unreviewed entries).

Member: 3-isopropylmalate dehydratase (EC 4.2.1.33). Genes: leuC (HKBW3S33_00470, A0A6V8NEC0), leuC (HKBW3S33_00481, A0A6V8P3B1)
  (2R,3S)-3-isopropylmalate = (2S)-2-isopropylmalate [RHEA:32287]
Other members. Genes: HKBW3S33_01814 (A0A6V8P712), HKBW3S34_01534 (A0A6V8PFZ8)
